Organism: Mycobacterium decipiens. Proteins placed by automatic annotation (unreviewed entries).

Sub-pathway: L-glutamate from L-proline
Step 1 of 2: proline dehydrogenase (EC 1.5.5.2). Genes: B8W66_14650 (A0A1X2LTE4)
  L-proline + a quinone = (S)-1-pyrroline-5-carboxylate + a quinol + H(+) [RHEA:23784]
Step 2 of 2: L-glutamate gamma-semialdehyde dehydrogenase (EC 1.2.1.88). Genes: B8W66_14645 (A0A1X2LTG3)
  L-glutamate 5-semialdehyde + NAD(+) + H2O = L-glutamate + NADH + 2 H(+) [RHEA:30235]

Pathway: L-proline degradation into L-glutamate (amino-acid degradation) in Mycobacterium decipiens.
